Oxidative phosphorylation - Gibbsiella quercinecans
KEGG pathway gqu00190
Organism: Gibbsiella quercinecans (Prokaryotes > Bacteria > Enterobacteria > Gibbsiella)
The steps and any description are KEGG's general ones. This genome's genes are matched to them by orthology.
Class: Metabolism > Energy metabolism

[Reactions]
- Succinate + Quinone => Fumarate + Hydroquinone. Quinone + Succinate <=> Hydroquinone + Fumarate (R02164, EC 1.3.5.1). Catalysed by succinate dehydrogenase flavoprotein subunit: sdhA (AWC35_05435); succinate dehydrogenase iron-sulfur subunit: sdhB (AWC35_05430); succinate dehydrogenase cytochrome b subunit: AWC35_05445; succinate dehydrogenase membrane anchor subunit: sdhD (AWC35_05440); succinate dehydrogenase flavoprotein subunit: AWC35_13385; succinate dehydrogenase iron-sulfur subunit: AWC35_13380; succinate dehydrogenase subunit C: AWC35_13375; succinate dehydrogenase subunit D: AWC35_13370.
- Ubiquinone + NADH + H+ => Ubiquinol + NAD+. Ubiquinone + NADH + H+ + 4 H+ <=> Ubiquinol + NAD+ + 4 H+ (R11945, EC 7.1.1.2). Catalysed by NADH-quinone oxidoreductase subunit A: AWC35_19745; NADH-quinone oxidoreductase subunit B: AWC35_19750; NADH-quinone oxidoreductase subunit E: AWC35_19760; NADH-quinone oxidoreductase subunit F: AWC35_19765; NADH-quinone oxidoreductase subunit G: AWC35_19770; NADH-quinone oxidoreductase subunit H: AWC35_19775; NADH-quinone oxidoreductase subunit I: AWC35_19780; NADH-quinone oxidoreductase subunit J: AWC35_19785; NADH-quinone oxidoreductase subunit K: AWC35_19790; NADH-quinone oxidoreductase subunit L: AWC35_19795; NADH-quinone oxidoreductase subunit M: AWC35_19800; NADH-quinone oxidoreductase subunit N: AWC35_19805; NADH-quinone oxidoreductase subunit C/D: AWC35_19755.

[Other genes on the map]
- AWC35_05395: cyd operon protein YbgT [K00424; EC 7.1.1.7]
- AWC35_05405: cytochrome d terminal oxidase subunit 1 [K00425; EC 7.1.1.7]
- AWC35_05400: cytochrome d ubiquinol oxidase subunit 2 [K00426; EC 7.1.1.7]
- AWC35_18425: RNA degradosome polyphosphate kinase [K00937; EC 2.7.4.1]
- AWC35_09295: inorganic pyrophosphatase [K01507; EC 3.6.1.1]
- AWC35_11490: ATP synthase F0F1 subunit A [K02108]
- AWC35_11485: ATP F0F1 synthase subunit C [K02110]
- AWC35_11470: ATP synthase subunit alpha [K02111; EC 7.1.2.2, 7.2.2.1]
- AWC35_11460: ATP synthase subunit beta [K02112; EC 7.1.2.2, 7.2.2.1]
- AWC35_11475: ATP F0F1 synthase subunit delta [K02113]
- atpC (AWC35_11455): F-type H+-transporting ATPase subunit epsilon [K02114]
- AWC35_06435: protoheme IX farnesyltransferase [K02257; EC 2.5.1.141]
- AWC35_06415: cytochrome ubiquinol oxidase subunit II [K02297; EC 7.1.1.3]
- AWC35_06420: cytochrome ubiquinol oxidase subunit I [K02298; EC 7.1.1.3]
- AWC35_00965: NADH dehydrogenase [K03885; EC 1.6.5.9]

[Modules complete in this genome]
- Fumarate reductase, prokaryotes (M00150)
- Cytochrome bd ubiquinol oxidase (M00153)
- NADH:quinone oxidoreductase, prokaryotes (M00144)
- Succinate dehydrogenase, prokaryotes (M00149)
- F-type ATPase, prokaryotes and chloroplasts (M00157)
